L-methionine biosynthesis via de novo pathway in Streptomyces triticirhizae

Class: Amino-acid biosynthesis. Proteins placed by automatic annotation (unreviewed entries).

Sub-pathway: L-homoserine from L-aspartate
Step 1 of 3: aspartate kinase (EC 2.7.2.4). Genes: EBN88_26085 (A0A3M2L5I1)
  L-aspartate + ATP = 4-phospho-L-aspartate + ADP [RHEA:23776]
Step 2 of 3: aspartate-semialdehyde dehydrogenase (EC 1.2.1.11). Genes: asd (EBN88_26030, A0A3M2L088)
  L-aspartate 4-semialdehyde + phosphate + NADP(+) = 4-phospho-L-aspartate + NADPH + H(+) [RHEA:24284]
Step 3 of 3: homoserine dehydrogenase (EC 1.1.1.3). Genes: EBN88_22190 (A0A3M2LF94)
  L-homoserine + NAD(+) = L-aspartate 4-semialdehyde + NADH + H(+) [RHEA:15757]
  L-homoserine + NADP(+) = L-aspartate 4-semialdehyde + NADPH + H(+) [RHEA:15761]

Sub-pathway: L-methionine from L-homocysteine (MetE route)
Step 1 of 1: 5-methyltetrahydropteroyltriglutamate--homocysteine S-methyltransferase (EC 2.1.1.14). Genes: metE (EBN88_15095, A0A3M2LPG2)
  5-methyltetrahydropteroyltri-L-glutamate + L-homocysteine = tetrahydropteroyltri-L-glutamate + L-methionine [RHEA:21196]

Sub-pathway: L-methionine from L-homocysteine (MetH route)
Step 1 of 1: methionine synthase (EC 2.1.1.13). Genes: metH (EBN88_05120, A0A3M2M4R8)
  (6S)-5-methyl-5,6,7,8-tetrahydrofolate + L-homocysteine = (6S)-5,6,7,8-tetrahydrofolate + L-methionine [RHEA:11172]
